A KEGG organism pathway
Organism: Pleurodeles waltl (Iberian ribbed newt) (Eukaryotes > Animals > Amphibians > Caudata)
The steps and any description are KEGG's general ones. This genome's genes are matched to them by orthology.

[Interactions and regulation (reference wiring, genes placed by orthology)]
  ELF1/ELF2/138265847 [ELF1_2_4] induces expression of 138265983 [CASP7] group (138265983 [CASP7], 138265984 [CASP7], 138300241 [CASP7], 138300242 [CASP7], 138300243 [CASP7]).
  PRDX4/PRDX2 inhibits XIAP.
  XIAP inhibits 138265983 [CASP7] group and TRAF4.
  138265983 [CASP7] group inhibits BTF3/BTF3L4, LMNB2/LMNB1/138284127 [LMNB], EIF5 and PARP1.
  TRAF4 activates MAP3K5/138285381 [MAP3K5].
  MAP3K5/138285381 [MAP3K5] indirectly activates MAPK10/MAPK8.
  MAPK10/MAPK8 activates JUN by phosphorylation.
  JUN induces expression of DUSP10/138259402 [DUSP10].
  DUSP10/138259402 [DUSP10] inhibits MAPK10/MAPK8.
  EIF2AK3 activates ATF4.
  ATF4 inhibits and represses expression of XIAP.
  HTRA2 inhibits XIAP.
  CASP8/138285741 [CASP8] activates 138265983 [CASP7] group.
  EGFR activates KRAS/138246319 [KRAS].
  KRAS/138246319 [KRAS] activates BRAF.
  BRAF activates MAPK1/MAPK3.
  The complex of SAV1 + LATS2/LATS1 inhibits and represses expression of XIAP.
  ATM activates TP63.
  ATR activates TP63.
  TRAF6 activates the complex of TAB2 + MAP3K7.
  MAP3K7 activates MAP2K7 by phosphorylation.
  MAP2K7 activates MAPK10/MAPK8 by phosphorylation.

[Genes]
  BTF3 (138284841): nascent polypeptide-associated complex subunit beta [K01527]
  BTF3L4 (138293446): nascent polypeptide-associated complex subunit beta [K01527]
  138286693: apoptotic protease-activating factor [K02084]
  BOK (138265694): Bcl-2-related ovarian killer protein [K02561]
  TRAF6 (138283758): TNF receptor-associated factor 6 [K03175; EC 2.3.2.27]
  EIF5 (138259504): translation initiation factor 5 [K03262]
  PRDX4 (138250194): peroxiredoxin 2/4 [K03386; EC 1.11.1.24]
  PRDX2 (138292960): peroxiredoxin 2/4 [K03386; EC 1.11.1.24]
  EGFR (138261925): epidermal growth factor receptor [K04361; EC 2.7.10.1]
  BRAF (138287468): B-Raf proto-oncogene serine/threonine-protein kinase [K04365; EC 2.7.11.1]
  MAPK1 (138266452): (RefSeq) mitogen-activated protein kinase 1 [K04371; EC 2.7.11.24]
  MAPK3 (138304200): (RefSeq) mitogen-activated protein kinase 3 [K04371; EC 2.7.11.24]
  ATF4 (138292591): cyclic AMP-dependent transcription factor ATF-4 [K04374]
  138265983: caspase-3-like [K04397; EC 3.4.22.60]
  138265984: caspase-3-like [K04397; EC 3.4.22.60]
  138300241: caspase-7-like [K04397; EC 3.4.22.60]
  138300242: caspase-7-like [K04397; EC 3.4.22.60]
  138300243: caspase-7-like [K04397; EC 3.4.22.60]
  CASP8 (138285739): (RefSeq) caspase-8 isoform X1 [K04398; EC 3.4.22.61]
  138285741: caspase-8-like isoform X1 [K04398; EC 3.4.22.61]
  TAB2 (138296249): TAK1-binding protein 2 [K04404]
  138285381: mitogen-activated protein kinase kinase kinase 5 [K04426; EC 2.7.11.25]
  MAP3K5 (138295973): mitogen-activated protein kinase kinase kinase 5 [K04426; EC 2.7.11.25]
  MAP3K7 (138296410): mitogen-activated protein kinase kinase kinase 7 [K04427; EC 2.7.11.25]
  MAP2K7 (138292882): mitogen-activated protein kinase kinase 7 [K04431; EC 2.7.12.2]
  MAPK10 (138296740): mitogen-activated protein kinase 8/9/10 (c-Jun N-terminal kinase) [K04440; EC 2.7.11.24]
  MAPK8 (138300954): mitogen-activated protein kinase 8/9/10 (c-Jun N-terminal kinase) [K04440; EC 2.7.11.24]
  JUN (138293379): transcription factor AP-1 [K04448]
  XIAP (138262123): (RefSeq) E3 ubiquitin-protein ligase XIAP isoform X1 [K04725; EC 2.3.2.27]
  AIFM1 (138265867): apoptosis-inducing factor 1 [K04727; EC 1.-.-.-]
  ATM (138248608): (RefSeq) serine-protein kinase ATM [K04728; EC 2.7.11.1]
  TSPO (138287669): translocator protein [K05770]
  138300034: translocator protein [K05770]
  MFN2 (138301127): mitofusin 2 [K06030; EC 3.6.5.-]
  ATR (138265836): serine/threonine-protein kinase ATR [K06640; EC 2.7.11.1]
  LMNB2 (138268490): lamin B [K07611]
  138284127: lamin B [K07611]
  LMNB1 (138286738): lamin B [K07611]
  138246319: GTPase KRas-like [K07827]
  KRAS (138287775): (RefSeq) GTPase KRas isoform X1 [K07827]
  RHOT1 (138245918): (RefSeq) mitochondrial Rho GTPase 1 isoform X1 [K07870; EC 3.6.5.-]
  HTRA2 (138249339): (RefSeq) serine protease HTRA2, mitochondrial isoform X1 [K08669; EC 3.4.21.108]
  CYCS (138262271): cytochrome c [K08738]
  LATS2 (138248579): serine/threonine-protein kinase LATS1/2 [K08791; EC 2.7.11.1]
  LATS1 (138296298): serine/threonine-protein kinase LATS1/2 [K08791; EC 2.7.11.1]
  EIF2AK3 (138250120): eukaryotic translation initiation factor 2-alpha kinase 3 [K08860; EC 2.7.11.1]
  ELF1 (138250438): E74-like factor 1/2/4 [K09428]
  138265847: E74-like factor 1/2/4 [K09428]
  ELF2 (138301728): E74-like factor 1/2/4 [K09428]
  TRAF4 (138285809): TNF receptor-associated factor 4 [K09848]
  TP63 (138265227): tumor protein p63 [K10149]
  BIRC6 (138295994): (RefSeq) baculoviral IAP repeat-containing protein 6 isoform X1 [K10586; EC 2.3.2.23]
  SAV1 (138260305): scaffold protein salvador [K16686]
  DNM1L (138287636): dynamin 1-like protein [K17065; EC 3.6.5.5]
  138259402: dual specificity protein phosphatase 10 [K20216; EC 3.1.3.16, 3.1.3.48]
  DUSP10 (138295509): dual specificity protein phosphatase 10 [K20216; EC 3.1.3.16, 3.1.3.48]
  PARP1 (138296757): (RefSeq) poly [ADP-ribose] polymerase 1 [K24070; EC 2.4.2.30]

Name of this pathway: Apoptosis - fly - Pleurodeles waltl (Iberian ribbed newt)
KEGG pathway pwl04214
Class: Cellular Processes > Cell growth and death
